# Lipid metabolism > lipid A biosynthesis > 3-deoxy-D-manno-octulosonic acid (Kdo) transferase (KdtA)

Organism: Malus domestica
Source: MapMan bin assignment (PLAZA 5.0)

Genes assigned to this bin (1):
- MD14G1093900

Identifier: 5.6.6
Parent bin: Lipid metabolism > lipid A biosynthesis
